Glutathione metabolism - Flavobacterium capsici
KEGG pathway fcj00480
Organism: Flavobacterium capsici (Prokaryotes > Bacteria > Bacteroidota > Flavobacterium)
Derived from the reference map by orthology, which does not show that the pathway is active here.
Only part of this genome's gene assignments is listed here.
Class: Metabolism > Metabolism of other amino acids

Reactions:
* L-Glutamate => gamma-L-Glutamyl-L-cysteine. ATP + L-Glutamate + L-Cysteine <=> ADP + Orthophosphate + gamma-L-Glutamyl-L-cysteine (R00894, EC 6.3.2.2). Catalysed by glutamate---cysteine ligase / carboxylate-amine ligase: RN605_02350.
* Glutathione => Glutathione disulfide. Hydrogen peroxide + 2 Glutathione <=> Glutathione disulfide + 2 H2O (R00274, EC 1.11.1.9). Catalysed by glutathione peroxidase: RN605_02615.
* Glutathione => Cys-Gly + L-Glutamate. Glutathione + H2O <=> Cys-Gly + L-Glutamate (R00494, EC 3.4.19.13). Catalysed by gamma-glutamyltranspeptidase / glutathione hydrolase: ggt (RN605_00920).
* Cys-Gly => Glycine + L-Cysteine. Cys-Gly + H2O <=> L-Cysteine + Glycine (R00899, EC 3.4.11.1, 3.4.11.2, 3.4.13.-). Catalysed by leucyl aminopeptidase: RN605_02380; aminopeptidase N: RN605_04860; dipeptidase D: RN605_03445.
* Glutathione + L-Amino acid => (5-L-Glutamyl)-L-amino acid + Cys-Gly. Glutathione + L-Amino acid <=> Cys-Gly + (5-L-Glutamyl)-L-amino acid (R01262, EC 2.3.2.2). Catalysed by gamma-glutamyltranspeptidase / glutathione hydrolase: ggt.
* R-S-Glutathione => R-S-Cysteinylglycine + L-Glutamate. R-S-Glutathione + H2O <=> R-S-Cysteinylglycine + L-Glutamate (R03916, EC 2.3.2.2). Catalysed by gamma-glutamyltranspeptidase / glutathione hydrolase: ggt.
* R-S-Cysteinylglycine => S-Substituted L-cysteine + Glycine. R-S-Cysteinylglycine + H2O <=> S-Substituted L-cysteine + Glycine (R04951, EC 3.4.11.1, 3.4.11.2, 3.4.13.-). Catalysed by leucyl aminopeptidase: RN605_02380; aminopeptidase N: RN605_04860; dipeptidase D: RN605_03445.
* NADP+ => NADPH. Isocitrate + NADP+ <=> 2-Oxoglutarate + CO2 + NADPH + H+ (R00267, EC 1.1.1.42). Catalysed by isocitrate dehydrogenase: RN605_00690.
